A KEGG organism pathway
Organism: Elaeis guineensis (African oil palm) (Eukaryotes > Plants > Monocots > Palm family)
Derived from the reference map by orthology, which does not show that the pathway is active here.

[Reaction sequence 1]
(1) Pyruvate + Thiamin diphosphate => 2-(alpha-Hydroxyethyl)thiamine diphosphate. Pyruvate + Thiamin diphosphate <=> 2-(alpha-Hydroxyethyl)thiamine diphosphate + CO2 (R00014, EC 1.2.4.1). Catalysed by pyruvate dehydrogenase E1 component subunit alpha: 105039117, 105050071, 105050691, 105059287; pyruvate dehydrogenase E1 component subunit beta: 105034723, 105034969, 105059550, 105061405.
(2) 2-(alpha-Hydroxyethyl)thiamine diphosphate + Enzyme N6-(lipoyl)lysine <=> [Dihydrolipoyllysine-residue acetyltransferase] S-acetyldihydrolipoyllysine + Thiamin diphosphate (R03270, EC 1.2.4.1). Catalysed by pyruvate dehydrogenase E1 component subunit alpha: 105039117, 105050071, 105050691, 105059287; pyruvate dehydrogenase E1 component subunit beta: 105034723, 105034969, 105059550, 105061405.
(3) [Dihydrolipoyllysine-residue acetyltransferase] S-acetyldihydrolipoyllysine => Acetyl-CoA + Enzyme N6-(dihydrolipoyl)lysine. Acetyl-CoA + Enzyme N6-(dihydrolipoyl)lysine <=> CoA + [Dihydrolipoyllysine-residue acetyltransferase] S-acetyldihydrolipoyllysine (R02569, EC 2.3.1.12). Catalysed by pyruvate dehydrogenase E2 component (dihydrolipoyllysine-residue acetyltransferase): 105035588, 105038468, 105046063, 105051780, 105052355, 105054728, 105059487.
  Alternative to steps 1-3: Pyruvate => Acetyl-CoA. Pyruvate + CoA + NAD+ <=> Acetyl-CoA + CO2 + NADH + H+ (R00209, EC 1.2.1.104). Catalysed by pyruvate dehydrogenase E1 component subunit alpha: 105039117, 105050071, 105050691, 105059287; pyruvate dehydrogenase E1 component subunit beta: 105034723, 105034969, 105059550, 105061405; dihydrolipoyl dehydrogenase: 105039925, 105040020, 105059764; pyruvate dehydrogenase E2 component (dihydrolipoyllysine-residue acetyltransferase): 105035588, 105038468, 105046063, 105051780, 105052355, 105054728, 105059487.
(4) Enzyme N6-(dihydrolipoyl)lysine <=> Enzyme N6-(lipoyl)lysine. Enzyme N6-(dihydrolipoyl)lysine + NAD+ <=> Enzyme N6-(lipoyl)lysine + NADH + H+ (R07618, EC 1.8.1.4). Catalysed by dihydrolipoyl dehydrogenase: 105039925, 105040020, 105059764.

[Reaction sequence 2]
(1) Octanoyl-[acp] => [Lipoyl-carrier protein E2]-N6-octanoyl-L-lysine. Octanoyl-[acp] + Lipoyl-carrier protein E2 <=> [Lipoyl-carrier protein E2]-N6-octanoyl-L-lysine + Acyl-carrier protein (R12427, EC 2.3.1.181). Catalysed by lipoyl(octanoyl) transferase: 105060029.
(2) [Lipoyl-carrier protein E2]-N6-octanoyl-L-lysine => Enzyme N6-(dihydrolipoyl)lysine. [Lipoyl-carrier protein E2]-N6-octanoyl-L-lysine + [Fe-S] cluster scaffold protein carrying a [4Fe-4S]2+ cluster + 2 S-Adenosyl-L-methionine + 2 Reduced [2Fe-2S] ferredoxin + 8 H+ <=> Enzyme N6-(dihydrolipoyl)lysine + [Fe-S] cluster scaffold protein + 2 Hydrogen sulfide + 4 Fe2+ + 2 L-Methionine + 2 5'-Deoxyadenosine + 2 Oxidized [2Fe-2S] ferredoxin (R12423, EC 2.8.1.8). Catalysed by lipoyl synthase: 105033851, 105048612.
(3) From the substrate of step 1: Octanoyl-[acp] => [Glycine cleavage system H]-N6-octanoyl-L-lysine. Octanoyl-[acp] + Glycine cleavage system H <=> [Glycine cleavage system H]-N6-octanoyl-L-lysine + Acyl-carrier protein (R12428, EC 2.3.1.181). Catalysed by lipoyl(octanoyl) transferase: 105060029; lipoyl(octanoyl) transferase 2: 105035680.
(4) [Glycine cleavage system H]-N6-octanoyl-L-lysine => Dihydrolipoylprotein. [Glycine cleavage system H]-N6-octanoyl-L-lysine + [Fe-S] cluster scaffold protein carrying a [4Fe-4S]2+ cluster + 2 S-Adenosyl-L-methionine + 2 Reduced [2Fe-2S] ferredoxin + 8 H+ <=> Dihydrolipoylprotein + [Fe-S] cluster scaffold protein + 2 Hydrogen sulfide + 4 Fe2+ + 2 L-Methionine + 2 5'-Deoxyadenosine + 2 Oxidized [2Fe-2S] ferredoxin (R12424, EC 2.8.1.8). Catalysed by lipoyl synthase: 105033851, 105048612.

[Reaction sequence 3]
(1) Glycine + Lipoylprotein <=> [Protein]-S8-aminomethyldihydrolipoyllysine + CO2 (R03425, EC 1.4.4.2). Catalysed by glycine cleavage system P protein (glycine dehydrogenase): 105060641.
(2) [Protein]-S8-aminomethyldihydrolipoyllysine + Tetrahydrofolate <=> Dihydrolipoylprotein + 5,10-Methylenetetrahydrofolate + Ammonia (R04125, EC 2.1.2.10). Catalysed by glycine cleavage system T protein (aminomethyltransferase): 105035926.
(3) Dihydrolipoylprotein <=> Lipoylprotein. Dihydrolipoylprotein + NAD+ <=> Lipoylprotein + NADH + H+ (R03815, EC 1.8.1.4). Catalysed by dihydrolipoyl dehydrogenase: 105039925, 105040020, 105059764.
(4) From the substrate of step 2: Glycine + Tetrahydrofolate => Ammonia + 5,10-Methylenetetrahydrofolate. Glycine + Tetrahydrofolate + NAD+ <=> 5,10-Methylenetetrahydrofolate + Ammonia + CO2 + NADH + H+ (R01221, EC 1.4.1.27). Catalysed by glycine cleavage system P protein (glycine dehydrogenase): 105060641; dihydrolipoyl dehydrogenase: 105039925, 105040020, 105059764; glycine cleavage system T protein (aminomethyltransferase): 105035926; glycine cleavage system H protein: 105049207, 105055010, 105059577, 105059867.

[Further reactions]
  Links Enzyme N6-(dihydrolipoyl)lysine + 2-Methylpropanoyl-CoA and [Dihydrolipoyllysine-residue (2-methylpropanoyl)transferase] S-(2-methylpropanoyl)dihydrolipoyllysine. 2-Methylpropanoyl-CoA + Enzyme N6-(dihydrolipoyl)lysine <=> CoA + [Dihydrolipoyllysine-residue (2-methylpropanoyl)transferase] S-(2-methylpropanoyl)dihydrolipoyllysine (R02662, EC 2.3.1.168). Catalysed by 2-oxoisovalerate dehydrogenase E2 component (dihydrolipoyl transacylase): 105057459.
  Links Enzyme N6-(dihydrolipoyl)lysine + (S)-2-Methylbutanoyl-CoA and [Dihydrolipoyllysine-residue (2-methylpropanoyl)transferase] S-(2-methylbutanoyl)dihydrolipoyllysine. (S)-2-Methylbutanoyl-CoA + Enzyme N6-(dihydrolipoyl)lysine <=> CoA + [Dihydrolipoyllysine-residue (2-methylpropanoyl)transferase] S-(2-methylbutanoyl)dihydrolipoyllysine (R03174, EC 2.3.1.168). Catalysed by 2-oxoisovalerate dehydrogenase E2 component (dihydrolipoyl transacylase): 105057459.
  Links Enzyme N6-(dihydrolipoyl)lysine + 3-Methylbutanoyl-CoA and [Dihydrolipoyllysine-residue (2-methylpropanoyl)transferase] S-(3-methylbutanoyl)dihydrolipoyllysine. 3-Methylbutanoyl-CoA + Enzyme N6-(dihydrolipoyl)lysine <=> CoA + [Dihydrolipoyllysine-residue (2-methylpropanoyl)transferase] S-(3-methylbutanoyl)dihydrolipoyllysine (R04097, EC 2.3.1.168). Catalysed by 2-oxoisovalerate dehydrogenase E2 component (dihydrolipoyl transacylase): 105057459.
  2-Oxoglutarate + Thiamin diphosphate => 3-Carboxy-1-hydroxypropyl-ThPP. 2-Oxoglutarate + Thiamin diphosphate <=> 3-Carboxy-1-hydroxypropyl-ThPP + CO2 (R00621, EC 1.2.4.2). Catalysed by 2-oxoglutarate dehydrogenase E1 component: 105044468, 105045720.
  3-Carboxy-1-hydroxypropyl-ThPP + Enzyme N6-(lipoyl)lysine <=> [Dihydrolipoyllysine-residue succinyltransferase] S-succinyldihydrolipoyllysine + Thiamin diphosphate (R03316, EC 1.2.4.2). Catalysed by 2-oxoglutarate dehydrogenase E1 component: 105044468, 105045720.
  Links Thiamin diphosphate + 3-Methyl-2-oxobutanoic acid and 2-Methyl-1-hydroxypropyl-ThPP. 3-Methyl-2-oxobutanoic acid + Thiamin diphosphate <=> 2-Methyl-1-hydroxypropyl-ThPP + CO2 (R07599, EC 1.2.4.4). Catalysed by 2-oxoisovalerate dehydrogenase E1 component subunit alpha: 105051761, 140851522; 2-oxoisovalerate dehydrogenase E1 component subunit beta: 105035247.
  Links 2-Methyl-1-hydroxypropyl-ThPP + Enzyme N6-(lipoyl)lysine and Thiamin diphosphate + [Dihydrolipoyllysine-residue (2-methylpropanoyl)transferase] S-(2-methylpropanoyl)dihydrolipoyllysine. 2-Methyl-1-hydroxypropyl-ThPP + Enzyme N6-(lipoyl)lysine <=> [Dihydrolipoyllysine-residue (2-methylpropanoyl)transferase] S-(2-methylpropanoyl)dihydrolipoyllysine + Thiamin diphosphate (R07600, EC 1.2.4.4). Catalysed by 2-oxoisovalerate dehydrogenase E1 component subunit alpha: 105051761, 140851522; 2-oxoisovalerate dehydrogenase E1 component subunit beta: 105035247.
  Links Thiamin diphosphate + 4-Methyl-2-oxopentanoate and 3-Methyl-1-hydroxybutyl-ThPP. 4-Methyl-2-oxopentanoate + Thiamin diphosphate <=> 3-Methyl-1-hydroxybutyl-ThPP + CO2 (R07601, EC 1.2.4.4). Catalysed by 2-oxoisovalerate dehydrogenase E1 component subunit alpha: 105051761, 140851522; 2-oxoisovalerate dehydrogenase E1 component subunit beta: 105035247.
  Links 3-Methyl-1-hydroxybutyl-ThPP + Enzyme N6-(lipoyl)lysine and Thiamin diphosphate + [Dihydrolipoyllysine-residue (2-methylpropanoyl)transferase] S-(3-methylbutanoyl)dihydrolipoyllysine. 3-Methyl-1-hydroxybutyl-ThPP + Enzyme N6-(lipoyl)lysine <=> [Dihydrolipoyllysine-residue (2-methylpropanoyl)transferase] S-(3-methylbutanoyl)dihydrolipoyllysine + Thiamin diphosphate (R07602, EC 1.2.4.4). Catalysed by 2-oxoisovalerate dehydrogenase E1 component subunit alpha: 105051761, 140851522; 2-oxoisovalerate dehydrogenase E1 component subunit beta: 105035247.
  Links Thiamin diphosphate + (S)-3-Methyl-2-oxopentanoic acid and 2-Methyl-1-hydroxybutyl-ThPP. (S)-3-Methyl-2-oxopentanoic acid + Thiamin diphosphate <=> 2-Methyl-1-hydroxybutyl-ThPP + CO2 (R07603, EC 1.2.4.4). Catalysed by 2-oxoisovalerate dehydrogenase E1 component subunit alpha: 105051761, 140851522; 2-oxoisovalerate dehydrogenase E1 component subunit beta: 105035247.
  Links 2-Methyl-1-hydroxybutyl-ThPP + Enzyme N6-(lipoyl)lysine and Thiamin diphosphate + [Dihydrolipoyllysine-residue (2-methylpropanoyl)transferase] S-(2-methylbutanoyl)dihydrolipoyllysine. 2-Methyl-1-hydroxybutyl-ThPP + Enzyme N6-(lipoyl)lysine <=> [Dihydrolipoyllysine-residue (2-methylpropanoyl)transferase] S-(2-methylbutanoyl)dihydrolipoyllysine + Thiamin diphosphate (R07604, EC 1.2.4.4). Catalysed by 2-oxoisovalerate dehydrogenase E1 component subunit alpha: 105051761, 140851522; 2-oxoisovalerate dehydrogenase E1 component subunit beta: 105035247.
  [Dihydrolipoyllysine-residue succinyltransferase] S-glutaryldihydrolipoyllysine => Enzyme N6-(dihydrolipoyl)lysine + Glutaryl-CoA. Glutaryl-CoA + Enzyme N6-(dihydrolipoyl)lysine <=> CoA + [Dihydrolipoyllysine-residue succinyltransferase] S-glutaryldihydrolipoyllysine (R02571, EC 2.3.1.61). Catalysed by 2-oxoglutarate dehydrogenase E2 component (dihydrolipoamide succinyltransferase): 105034968, 105051043, 105061406.
  [Dihydrolipoyllysine-residue succinyltransferase] S-succinyldihydrolipoyllysine => Succinyl-CoA + Enzyme N6-(dihydrolipoyl)lysine. Succinyl-CoA + Enzyme N6-(dihydrolipoyl)lysine <=> CoA + [Dihydrolipoyllysine-residue succinyltransferase] S-succinyldihydrolipoyllysine (R02570, EC 2.3.1.61). Catalysed by 2-oxoglutarate dehydrogenase E2 component (dihydrolipoamide succinyltransferase): 105034968, 105051043, 105061406.

Name of this pathway: Lipoic acid metabolism - Elaeis guineensis (African oil palm)
KEGG pathway egu00785
Class: Metabolism > Metabolism of cofactors and vitamins

[Modules complete in this genome]
  Glycine cleavage system (M00621)
  Pyruvate oxidation, pyruvate => acetyl-CoA (M00307)
  Lipoic acid biosynthesis, plants and bacteria, octanoyl-ACP => dihydrolipoyl-E2/H (M00881)
  Lipoic acid biosynthesis, eukaryotes, octanoyl-ACP => dihydrolipoyl-H (M00882)
